MapMan bin: Chromatin organisation > DNA methylation
Species: Lactuca sativa
Database: MapMan bin assignment (PLAZA 5.0)
Identifier: 12.5
Parent bin: Chromatin organisation
Child terms with annotated genes: Chromatin organisation > DNA methylation > RNA-directed DNA methylation (RdDM) pathway (61); Chromatin organisation > DNA methylation > RNA-independent DNA methylation (16); Chromatin organisation > DNA methylation > ROS1-mediated DNA demethylation (18); Chromatin organisation > DNA methylation > cytosine methylation reader activities (7)

Chromatin organisation > DNA methylation > RNA-directed DNA methylation (RdDM) pathway (61):
- Lsat_1_v5_gn_0_29301
- Lsat_1_v5_gn_1_28261
- Lsat_1_v5_gn_1_28281
- Lsat_1_v5_gn_1_32040
- Lsat_1_v5_gn_1_32080
- Lsat_1_v5_gn_1_32721
- Lsat_1_v5_gn_1_37000
- Lsat_1_v5_gn_1_75420
- Lsat_1_v5_gn_2_112001
- Lsat_1_v5_gn_2_119300
- Lsat_1_v5_gn_2_136121
- Lsat_1_v5_gn_2_41661
- Lsat_1_v5_gn_2_63381
- Lsat_1_v5_gn_2_63400
- Lsat_1_v5_gn_2_63421
- Lsat_1_v5_gn_2_70720
- Lsat_1_v5_gn_2_78401
- Lsat_1_v5_gn_3_113441
- Lsat_1_v5_gn_3_115620
- Lsat_1_v5_gn_3_116161
- Lsat_1_v5_gn_3_14921
- Lsat_1_v5_gn_3_44121
- Lsat_1_v5_gn_3_73641
- Lsat_1_v5_gn_4_151760
- Lsat_1_v5_gn_4_152920
- Lsat_1_v5_gn_4_183040
- Lsat_1_v5_gn_4_2120
- Lsat_1_v5_gn_4_22000
- Lsat_1_v5_gn_4_22040
- Lsat_1_v5_gn_4_73020
- Lsat_1_v5_gn_4_75761
- Lsat_1_v5_gn_5_10920
- Lsat_1_v5_gn_5_120421
- Lsat_1_v5_gn_5_128760
- Lsat_1_v5_gn_5_154240
- Lsat_1_v5_gn_5_78841
- Lsat_1_v5_gn_5_79701
- Lsat_1_v5_gn_6_106481
- Lsat_1_v5_gn_6_22781
- Lsat_1_v5_gn_6_66121
- Lsat_1_v5_gn_7_114480
- Lsat_1_v5_gn_7_45361
- Lsat_1_v5_gn_7_83861
- Lsat_1_v5_gn_7_83921
- Lsat_1_v5_gn_8_114360
- Lsat_1_v5_gn_8_128721
- Lsat_1_v5_gn_8_13121
- Lsat_1_v5_gn_8_13481
- Lsat_1_v5_gn_8_15381
- Lsat_1_v5_gn_8_21341
- Lsat_1_v5_gn_8_5221
- Lsat_1_v5_gn_8_70401
- Lsat_1_v5_gn_8_70500
- Lsat_1_v5_gn_8_73981
- Lsat_1_v5_gn_9_106140
- Lsat_1_v5_gn_9_107821
- Lsat_1_v5_gn_9_14460
- Lsat_1_v5_gn_9_30061
- Lsat_1_v5_gn_9_30101
- Lsat_1_v5_gn_9_50520
- Lsat_1_v5_gn_9_75321

Chromatin organisation > DNA methylation > RNA-independent DNA methylation (16):
Lsat_1_v5_gn_0_32360 Lsat_1_v5_gn_2_76200 Lsat_1_v5_gn_2_85780 Lsat_1_v5_gn_3_121920 Lsat_1_v5_gn_3_32341 Lsat_1_v5_gn_3_32700 Lsat_1_v5_gn_3_37841 Lsat_1_v5_gn_4_68381 Lsat_1_v5_gn_5_132781 Lsat_1_v5_gn_5_185161 Lsat_1_v5_gn_5_63821 Lsat_1_v5_gn_6_11320 Lsat_1_v5_gn_6_36561 Lsat_1_v5_gn_7_75121 Lsat_1_v5_gn_9_105420 Lsat_1_v5_gn_9_98220

Chromatin organisation > DNA methylation > ROS1-mediated DNA demethylation (18):
- Lsat_1_v5_gn_0_17001
- Lsat_1_v5_gn_2_102681
- Lsat_1_v5_gn_2_112761
- Lsat_1_v5_gn_2_21401
- Lsat_1_v5_gn_2_23100
- Lsat_1_v5_gn_2_64261
- Lsat_1_v5_gn_3_68681
- Lsat_1_v5_gn_3_76420
- Lsat_1_v5_gn_4_112060
- Lsat_1_v5_gn_5_127360
- Lsat_1_v5_gn_5_167360
- Lsat_1_v5_gn_5_56401
- Lsat_1_v5_gn_6_27040
- Lsat_1_v5_gn_6_95000
- Lsat_1_v5_gn_7_103320
- Lsat_1_v5_gn_7_68960
- Lsat_1_v5_gn_9_22140
- Lsat_1_v5_gn_9_99421

Chromatin organisation > DNA methylation > cytosine methylation reader activities (7):
Lsat_1_v5_gn_3_111560, Lsat_1_v5_gn_5_82421, Lsat_1_v5_gn_5_95060, Lsat_1_v5_gn_7_43581, Lsat_1_v5_gn_7_57621, Lsat_1_v5_gn_8_55481, Lsat_1_v5_gn_8_59200
